# Starch and sucrose metabolism - Mangifera indica (mango)
KEGG pathway minc00500
Organism: Mangifera indica (mango) (Eukaryotes > Plants > Eudicots > Sumac family)
Derived from the reference map by orthology, which does not show that the pathway is active here.
Class: Metabolism > Carbohydrate metabolism

[Glycogen biosynthesis, glucose-1P => glycogen/starch (module M00854, complete in this genome)]
1. D-Glucose 1-phosphate => UDP-glucose. UTP + D-Glucose 1-phosphate <=> Diphosphate + UDP-glucose (R00289, EC 2.7.7.9). Catalysed by UTP--glucose-1-phosphate uridylyltransferase: 123226553, 123196836, 123197783.
2. UDP-glucose => Amylose. UDP-glucose + Amylose <=> UDP + Amylose (R00292, EC 2.4.1.242). Catalysed by granule-bound starch synthase: 123217011, 123223183, 123211943.
3. From the substrate of step 1: D-Glucose 1-phosphate => ADP-glucose. ATP + D-Glucose 1-phosphate <=> Diphosphate + ADP-glucose (R00948, EC 2.7.7.27). Catalysed by glucose-1-phosphate adenylyltransferase: 123215099, 123215337, 123216537, 123227542, 123229511, 123220190, 123196894, 123223172, 123223888.
4. ADP-glucose => Amylose. ADP-glucose + Amylose <=> ADP + Amylose (R02421, EC 2.4.1.21, 2.4.1.242). Catalysed by starch synthase: 123225598, 123192292, 123192971, 123193216, 123194610, 123218689, 123219290, 123197402, 123199756; granule-bound starch synthase: 123217011, 123223183, 123211943.
5. Amylose <=> Starch (R02110, EC 2.4.1.18). Catalysed by 1,4-alpha-glucan branching enzyme: 123202678, 123215966, 123228875, 123207504, 123230355.

[Glycogen degradation, glycogen => glucose-6P (module M00855, partly present)]
1. Starch => D-Glucose 1-phosphate. Starch + Orthophosphate <=> Amylose + D-Glucose 1-phosphate (R02111, EC 2.4.1.1). Catalysed by glycogen phosphorylase: 123201089, 123217779, 123197820; 4-alpha-glucanotransferase: 123197746, 123199366.
2. D-Glucose 1-phosphate <=> D-Glucose 6-phosphate (R08639, EC 5.4.2.2). Catalysed by phosphoglucomutase: 123225905, 123202219, 123214996, 123205392, 123217309.

[Further reactions]
  Starch => Maltodextrin. Starch + n H2O <=> (n+1) Maltodextrin (R11261, EC 3.2.1.68). Catalysed by isoamylase: 123205532, 123216786, 123229390, 123195103.
  D-Glucose => D-Glucose 6-phosphate. ATP + D-Glucose <=> ADP + D-Glucose 6-phosphate (R00299, EC 2.7.1.1). Catalysed by hexokinase: 123224827, 123205861, 123206194, 123206363, 123230159, 123194585, 123219183, 123209619, 123211002, 123199606, 123200119.
  alpha,alpha-Trehalose => D-Glucose. alpha,alpha-Trehalose + H2O <=> 2 D-Glucose (R00010, EC 3.2.1.28). Catalysed by alpha,alpha-trehalase: 123204432, 123204433.
  D-Glucose 6-phosphate <=> D-Fructose 6-phosphate (R00771, EC 5.3.1.9). Catalysed by glucose-6-phosphate isomerase: 123203544, 123229456.
  UDP-glucose + D-Glucose 6-phosphate => alpha,alpha'-Trehalose 6-phosphate. UDP-glucose + alpha-D-Glucose 6-phosphate <=> UDP + alpha,alpha'-Trehalose 6-phosphate (R02737, EC 2.4.1.15). Catalysed by trehalose 6-phosphate synthase/phosphatase: 123200665, 123201375, 123213945, 123192849, 123216591, 123193432, 123229204, 123194550, 123207680, 123218638, 123212224, 123223810, 123213037.
  alpha,alpha'-Trehalose 6-phosphate => alpha,alpha-Trehalose. alpha,alpha'-Trehalose 6-phosphate + H2O <=> alpha,alpha-Trehalose + Orthophosphate (R02778, EC 3.1.3.12). Catalysed by trehalose 6-phosphate phosphatase: 123225295, 123202828, 123203979, 123205519, 123217093, 123229111, 123229130, 123207255, 123198209, 123198273, 123211446, 123199451, 123199452; trehalose 6-phosphate synthase/phosphatase: 123200665, 123201375, 123213945, 123192849, 123216591, 123193432, 123229204, 123194550, 123207680, 123218638, 123212224, 123223810, 123213037.
  Cellobiose => D-Glucose. Cellobiose + H2O <=> 2 D-Glucose (R00306, EC 3.2.1.21). Catalysed by beta-glucosidase: 123223536, 123213092, 123213159, 123213342, 123213343, 123213738, 123213739, 123213740, 123213741, 123214363, 123214486, 123214487, 123216379, 123216470, 123216757, 123219058, 123204808; beta-glucosidase: 123225631, 123192326, 123193186, 123208306, 123209516, 123220407, 123209821, 123199555; beta-glucosidase: 123225490, 123202283, 123214601, 123192333, 123204522, 123196778.
  Cellulose => Cellodextrin. Cellulose + H2O <=> Cellulose + Cellodextrin (R11307, EC 3.2.1.4). Catalysed by endoglucanase: 123213199, 123225417, 123203019, 123215793, 123227431, 123216140, 123216174, 123204964, 123205367, 123206404, 123230172, 123195346, 123219732, 123198227, 123198347, 123211206, 123211662, 123223086, 123212816, 123213056.
  Cellodextrin => Cellobiose + D-Glucose. Cellodextrin + (n-2) H2O <=> (n-2) D-Glucose + Cellobiose (R02887, EC 3.2.1.21). Catalysed by beta-glucosidase: 123223536, 123213092, 123213159, 123213342, 123213343, 123213738, 123213739, 123213740, 123213741, 123214363, 123214486, 123214487, 123216379, 123216470, 123216757, 123219058, 123204808; beta-glucosidase: 123225631, 123192326, 123193186, 123208306, 123209516, 123220407, 123209821, 123199555; beta-glucosidase: 123225490, 123202283, 123214601, 123192333, 123204522, 123196778.
  Cellodextrin <=> Cellobiose (R11308, EC 3.2.1.4). Catalysed by endoglucanase: 123213199, 123225417, 123203019, 123215793, 123227431, 123216140, 123216174, 123204964, 123205367, 123206404, 123230172, 123195346, 123219732, 123198227, 123198347, 123211206, 123211662, 123223086, 123212816, 123213056.
  ADP-glucose => D-Glucose 1-phosphate. ADP-glucose + H2O <=> AMP + D-Glucose 1-phosphate (R00951, EC 3.6.1.21). Catalysed by ADP-sugar diphosphatase: 123212545.
  Starch <=> Dextrin + Maltose (R02112, EC 3.2.1.1, 3.2.1.2). Catalysed by alpha-amylase: 123213508, 123203770, 123229947, 123207075; beta-amylase: 123214760, 123226925, 123216629, 123195963, 123221182, 123211859, 123212068, 123223737.
  Maltose => D-Glucose. Maltose + H2O <=> 2 D-Glucose (R00028, EC 3.2.1.20). Catalysed by alpha-glucosidase: 123227004, 123227140, 123227141.
  Maltose => D-Glucose + Amylose. Amylose + n D-Glucose <=> n Maltose (R05196, EC 2.4.1.25). Catalysed by 4-alpha-glucanotransferase: 123197746, 123199366.
  Maltodextrin => Maltose. Maltodextrin + H2O <=> Maltose (R11262, EC 3.2.1.1, 3.2.1.2). Catalysed by alpha-amylase: 123213508, 123203770, 123229947, 123207075; beta-amylase: 123214760, 123226925, 123216629, 123195963, 123221182, 123211859, 123212068, 123223737.
  UDP-glucose => D-Glucose 1-phosphate. UDP-glucose + H2O <=> UMP + D-Glucose 1-phosphate (R00287, EC 3.6.1.9). Catalysed by ectonucleotide pyrophosphatase/phosphodiesterase family member 1/3: 123200835, 123206892.
  UDP-glucose => Sucrose 6'-phosphate. UDP-glucose + D-Fructose 6-phosphate <=> UDP + Sucrose 6'-phosphate (R00766, EC 2.4.1.14). Catalysed by sucrose-phosphate synthase: 123201077, 123205772, 123229541, 123194371, 123211161.
  Sucrose 6'-phosphate => Sucrose. Sucrose 6'-phosphate + H2O <=> Sucrose + Orthophosphate (R00805, EC 3.1.3.24). Catalysed by sucrose-6-phosphatase: 123192306, 123216387.
  Sucrose => D-Glucose + D-Fructose. Sucrose + H2O <=> D-Fructose + D-Glucose (R00801, EC 3.2.1.20, 3.2.1.26). Catalysed by alpha-glucosidase: 123227004, 123227140, 123227141; beta-fructofuranosidase: 123224942, 123222586, 123204115, 123205806, 123205816, 123205818, 123218241, 123218346, 123218348, 123210010, 123210901.
  D-Fructose => D-Fructose 6-phosphate. ATP + D-Fructose <=> ADP + D-Fructose 6-phosphate (R00760, EC 2.7.1.1, 2.7.1.4). Catalysed by hexokinase: 123224827, 123205861, 123206194, 123206363, 123230159, 123194585, 123219183, 123209619, 123211002, 123199606, 123200119; fructokinase: 123203714, 123228696, 123197154, 123221640, 123224763.
  D-Fructose + UDP-glucose => Sucrose. UDP-glucose + D-Fructose <=> UDP + Sucrose (R00806, EC 2.4.1.13). Catalysed by sucrose synthase: 123226044, 123204669, 123216592, 123206792, 123194710, 123219960, 123200616.
  Sucrose 6-phosphate => D-Fructose + D-Glucose 6-phosphate. Sucrose 6-phosphate + H2O <=> D-Fructose + D-Glucose 6-phosphate (R03921, EC 3.2.1.26). Catalysed by beta-fructofuranosidase: 123224942, 123222586, 123204115, 123205806, 123205816, 123205818, 123218241, 123218346, 123218348, 123210010, 123210901.
  1,3-beta-D-Glucan => D-Glucose. 1,3-beta-D-Glucan + H2O <=> D-Glucose + 1,3-beta-D-Glucan (R00308, EC 3.2.1.39). Catalysed by glucan endo-1,3-beta-glucosidase 1/2/3: 123225167, 123216053, 123192769, 123205365, 123205740, 123218051, 123197428, 123212991; glucan endo-1,3-beta-glucosidase 4: 123225029, 123208831; glucan endo-1,3-beta-glucosidase 5/6: 123194576, 123195013, 123199935.
  beta-D-Glucoside => D-Glucose. beta-D-Glucoside + H2O <=> D-Glucose + ROH (R03527, EC 3.2.1.21). Catalysed by beta-glucosidase: 123223536, 123213092, 123213159, 123213342, 123213343, 123213738, 123213739, 123213740, 123213741, 123214363, 123214486, 123214487, 123216379, 123216470, 123216757, 123219058, 123204808; beta-glucosidase: 123225631, 123192326, 123193186, 123208306, 123209516, 123220407, 123209821, 123199555; beta-glucosidase: 123225490, 123202283, 123214601, 123192333, 123204522, 123196778.

[Compounds on the reference map, across all species]
UDP-glucose; D-Glucose; D-Fructose 6-phosphate; Sucrose; D-Glucose 6-phosphate; D-Fructose; D-Glucose 1-phosphate; Cellobiose; Maltose; Isomaltose; Starch; Dextran; GDP-glucose; ADP-glucose; CDP-glucose; beta-D-Glucose 1-phosphate; alpha,alpha'-Trehalose 6-phosphate; Amylose; Dextrin; Cellulose; beta-D-Glucoside; 1,3-beta-D-Glucan; Cyclomaltodextrin; alpha,alpha-Trehalose; alpha-D-Glucose 1,6-bisphosphate; Levanbiose; Cellodextrin; Maltodextrin; Sucrose 6'-phosphate; Maltose 6'-phosphate; (2,1-beta-D-Fructosyl)n; 6-Phospho-beta-D-glucosyl-(1,4)-D-glucose; 3-Ketosucrose; Levan; 1-alpha-D-[(1->4)-alpha-D-Glucosyl](n-1)-alpha-D-glucopyranoside; Sucrose 6-phosphate; alpha-Maltose 1-phosphate

[Modules complete in this genome]
  Glycogen biosynthesis, glucose-1P => glycogen/starch (M00854)

[Related pathways]
  Glycolysis / Gluconeogenesis; Amino sugar and nucleotide sugar metabolism
